A KEGG organism pathway
Organism: Amaranthus tricolor (tampala) (Eukaryotes > Plants > Eudicots > Amaranth family)
Derived from the reference map by orthology, which does not show that the pathway is active here.

[Interactions and regulation (reference wiring, genes placed by orthology)]
  130820937 [TRPO3]/130798636 [TRPO3] binds 130807934 [CPSF6_7]/130807956 [CPSF6_7].
  130807934 [CPSF6_7]/130807956 [CPSF6_7] binds 130820937 [TRPO3]/130798636 [TRPO3].
  130801398 [RAN]/130817698 [RAN] binds 130818669 [XPO1].

[Genes]
  130818195: uncharacterized protein LOC130818195 isoform X1 [K22544; EC 3.1.5.-]
  130820418: uncharacterized protein LOC130820418 isoform X1 [K22544; EC 3.1.5.-]
  130820331: peptidyl-prolyl cis-trans isomerase Pin1-like [K09578; EC 5.2.1.8]
  130808755: peptidyl-prolyl cis-trans isomerase Pin1-like [K09578; EC 5.2.1.8]
  130803038: chromatin structure-remodeling complex protein BSH isoform X1 [K11648]
  130807934: uncharacterized protein LOC130807934 [K14398]
  130807956: uncharacterized protein LOC130807956 [K14398]
  130820937: transportin MOS14 isoform X1 [K15436]
  130798636: transportin MOS14 isoform X1 [K15436]
  130827899: histone acetyltransferase HAC1-like isoform X1 [K04498; EC 2.3.1.48]
  130814041: histone acetyltransferase HAC1-like isoform X1 [K04498; EC 2.3.1.48]
  130798561: histone acetyltransferase GCN5 [K06062; EC 2.3.1.48]
  130824011: cyclin-T1-3-like [K15188]
  130809796: cyclin-T1-4 [K15188]
  130813153: cyclin-T1-3-like isoform X1 [K15188]
  130816066: cyclin-T1-4-like isoform X1 [K15188]
  130797488: transcription elongation factor SPT4 homolog 2-like [K15171]
  130811508: putative transcription elongation factor SPT5 homolog 1 [K15172]
  130818669: protein EXPORTIN 1A isoform X1 [K14290]
  130801398: GTP-binding nuclear protein Ran-3 [K07936]
  130817698: GTP-binding nuclear protein Ran-3-like [K07936]
  130798241: protein ELC-like [K12183]
  130804102: protein ELC-like [K12183]
  130815390: vacuolar protein sorting-associated protein 20 homolog 2-like [K12195]
  130800256: vacuolar protein sorting-associated protein 32 homolog 1-like [K12194]
  130828813: vacuolar protein sorting-associated protein 32 homolog 2-like [K12194]
  130817757: vacuolar protein sorting-associated protein 32 homolog 2-like [K12194]
  130802969: vacuolar-sorting protein BRO1 [K12200]
  130826428: protein SUPPRESSOR OF K(+) TRANSPORT GROWTH DEFECT 1 [K12196]
  130812603: protein SUPPRESSOR OF K(+) TRANSPORT GROWTH DEFECT 1-like [K12196]

Name of this pathway: Viral life cycle - HIV-1 - Amaranthus tricolor (tampala)
KEGG pathway atri03250
Class: Genetic Information Processing > Information processing in viruses
